EMBL GEMs Streptomyces pathocidini NRRL B 24287: Purine metabolism
Organism: Streptomyces pathocidini NRRL B 24287
3 reactions and 2 genes.
The model file names no subsystems; reactions are grouped by the subsystem or pathway that their identifiers have in BiGG, VMH, KEGG or MetaCyc, so a group may be only a fragment of its pathway.

- Allantoin [extracellular space] + H+ [extracellular space] <=> Allantoin [cytosol] + H+ [cytosol]. Allantoin transport in via proton symport, no gene assigned.
- ATP + Deoxyguanosine => ADP + DGMP + H+ in the cytosol. Deoxyguanosine kinase (EC 2.7.1.113, 2.7.1.145, 2.7.1.74), no gene assigned.
- ATP + IDP => ADP + ITP in the cytosol. Nucleoside diphosphate kinase  ATPIDP (EC 2.7.4.6), encoded by WP_055470116.1 or WP_055473453.1.